Rims1
Organism: Mus musculus (translated from human by orthology)
Evidence: text mining, prediction, high-throughput screens or automatic expansion of pathway diagrams; not curated as such by hand
Identifier: F6VBV0

Text-mined or predicted regulation:
1. Atm (Serine-protein kinase ATM) acts on Rims1 [NetworKIN; PMID 17570479]
2. Cdk2 (Cyclin-dependent kinase 2) acts on Rims1 [NetworKIN; PMID 17570479]
3. Csnk1e acts on Rims1 [NetworKIN; PMID 17570479]
4. Gsk3b (Glycogen synthase kinase-3 beta) acts on Rims1 [NetworKIN; PMID 17570479]
5. Mapk14 (Mitogen-activated protein kinase 14) acts on Rims1 [NetworKIN; PMID 17570479]
6. Prkdc (DNA-dependent protein kinase catalytic subunit) acts on Rims1 [NetworKIN; PMID 17570479]
7. Ar (Androgen receptor) regulates transcription of Rims1 [HTRIdb, ReMap, DoRothEA confidence D; PMID 20610535]
8. Transcription factors without a cited paper, each regulates transcription of Rims1: Arnt, Gtf2b, Hif1a, Hoxb13, Mafk, Meis1, Onecut1, Pax6, Pax8, Pcgf2, Runx2, Tp73 [ReMap, DoRothEA confidence D]; Ctcf, E2f1, Egr1, Gata3, Hnf4a, Mitf, Prdm14, Stat1, Tal1, Tfap2c [PAZAR, DoRothEA confidence D]; Foxa1, Gata2 [PAZAR, ReMap, DoRothEA confidence B]; Foxp1 [JASPAR, PAZAR, DoRothEA confidence C]; Sox11 [JASPAR, ReMap, DoRothEA confidence C]; Sox2 [HOCOMOCO, ReMap, DoRothEA confidence C]